MapMan bin: Multi-process regulation > phosphoinositide signalling > inositol phosphate homeostasis > inositol hexakisphosphate metabolism > phytase activities > HAP-type phytase *(PHY2)
Species: Solanum tuberosum
Database: MapMan bin assignment (Mercator4 v7, UniTato)
Identifier: 27.6.1.3.5.2
Parent bin: Multi-process regulation > phosphoinositide signalling > inositol phosphate homeostasis > inositol hexakisphosphate metabolism > phytase activities

Genes assigned to this bin (2):
- Soltu.DM.05G022500
- Soltu.DM.06G010180
